Organism: Thioalkalivibrio nitratireducens DSM 14787. Proteins placed by automatic annotation (unreviewed entries).

Sub-pathway: malonyl-CoA from acetyl-CoA
Step 1 of 1: biotin carboxylase (EC 6.3.4.14). Genes: accC [H] (TVNIR_0473, L0DT60), TVNIR_1371 (L0DVK2)
  N(6)-biotinyl-L-lysyl-[protein] + hydrogencarbonate + ATP = N(6)-carboxybiotinyl-L-lysyl-[protein] + ADP + phosphate + H(+) [RHEA:13501]
Step 1 of 1: acetyl-CoA carboxytransferase (EC 2.1.3.15). Genes: accA [H] (TVNIR_1892, L0DWX9), accD [H] (TVNIR_1222, L0DX32)
  N(6)-carboxybiotinyl-L-lysyl-[protein] + acetyl-CoA = N(6)-biotinyl-L-lysyl-[protein] + malonyl-CoA [RHEA:54728]

Pathway: malonyl-CoA biosynthesis (lipid metabolism) in Thioalkalivibrio nitratireducens DSM 14787.
